Folate transport and metabolism - Chitinophaga agri
KEGG pathway chih04981
Organism: Chitinophaga agri (Prokaryotes > Bacteria > Bacteroidota > Chitinophaga)
Derived from the reference map by orthology, which does not show that the pathway is active here.
Class: Organismal Systems > Digestive system

Genes:
* GWR21_05110: 5-formyltetrahydrofolate cyclo-ligase [K01934; EC 6.3.3.2]
* GWR21_11745: dihydrofolate reductase [K00287; EC 1.5.1.3]
* GWR21_15825: serine hydroxymethyltransferase [K00600; EC 2.1.2.1]
* GWR21_11750: thymidylate synthase [K00560; EC 2.1.1.45]
* metH (GWR21_20020): methionine synthase [K00548; EC 2.1.1.13]
* GWR21_20025: 5-methyltetrahydrofolate--homocysteine methyltransferase [K00548; EC 2.1.1.13]
